RNA processing > organelle machinery > pre-mRNA splicing > mitochondrial RNA splicing > splicing factor (MID1)
Trochodendron aralioides, MapMan bin assignment (PLAZA 5.0)

Identifier: 16.11.4.2.4
Parent bin: RNA processing > organelle machinery > pre-mRNA splicing > mitochondrial RNA splicing

Genes assigned to this bin (1):
- TAR627G0001
